5-methoxycarbonylmethyl-2-thiouridine-tRNA biosynthesis in Fusarium pseudocircinatum

Class: tRNA modification. Proteins placed by automatic annotation (unreviewed entries).

Member: molybdopterin synthase sulfurtransferase (EC 2.8.1.11); molybdopterin-synthase adenylyltransferase (EC 2.7.7.80). Genes: uba4 (FPCIR_13181, A0A8H5KLF0)
  [molybdopterin-synthase sulfur-carrier protein]-C-terminal Gly-Gly-AMP + S-sulfanyl-L-cysteinyl-[cysteine desulfurase] + AH2 = [molybdopterin-synthase sulfur-carrier protein]-C-terminal-Gly-aminoethanethioate + L-cysteinyl-[cysteine desulfurase] + A + AMP + 2 H(+) [RHEA:48612]
  [molybdopterin-synthase sulfur-carrier protein]-C-terminal Gly-Gly + ATP + H(+) = [molybdopterin-synthase sulfur-carrier protein]-C-terminal Gly-Gly-AMP + diphosphate [RHEA:43616]
Member: tRNA carboxymethyluridine synthase (EC 2.3.1.311). Genes: FPCIR_10842 (A0A8H5NVA2)
  uridine(34) in tRNA + acetyl-CoA + S-adenosyl-L-methionine + H2O = 5-(carboxymethyl)uridine(34) in tRNA + 5'-deoxyadenosine + L-methionine + CoA + 2 H(+) [RHEA:61020]
Other members. Genes: FPCIR_9102 (A0A8H5L231), FPCIR_7431 (A0A8H5LA61), FPCIR_12599 (A0A8H5NRT4), URM1 (FPCIR_12600, A0A8H5NTJ6), NCS2 (FPCIR_6366, A0A8H5P5G1), NCS6 (FPCIR_5269, A0A8H5PB98), FPCIR_3837 (A0A8H5PH90), FPCIR_813 (A0A8H5PXX8)
